1,4-dihydroxy-2-naphthoate biosynthesis in Flavobacterium urumqiense

Class: Quinol/quinone metabolism. Proteins placed by automatic annotation (unreviewed entries).

Sub-pathway: 1,4-dihydroxy-2-naphthoate from chorismate
Step 2 of 7: 2-succinyl-5-enolpyruvyl-6-hydroxy-3-cyclohexene-1-carboxylic-acid synthase (EC 2.2.1.9). Genes: menD (SAMN04488130_10888, A0A1H5YQ31)
  isochorismate + 2-oxoglutarate + H(+) = 5-enolpyruvoyl-6-hydroxy-2-succinyl-cyclohex-3-ene-1-carboxylate + CO2 [RHEA:25593]
Step 6 of 7: 1,4-dihydroxy-2-naphthoyl-CoA synthase (EC 4.1.3.36). Genes: menB (SAMN04488130_10891, A0A1H5YND1)
  2-succinylbenzoyl-CoA + H(+) = 1,4-dihydroxy-2-naphthoyl-CoA + H2O [RHEA:26562]
